One subsystem of EMBL GEMs Negativicoccus massiliensis AT7, a genome-scale metabolic model of Negativicoccus massiliensis AT7: 10 reactions and 6 genes.
The model file names no subsystems; reactions are grouped by the subsystem or pathway that their identifiers have in BiGG, VMH, KEGG or MetaCyc, so a group may be only a fragment of its pathway.

reaction | equation | compartment | EC | gene rule | PMID
Sulfate adenyltransferase | ATP + GTP + H2O + Sulfate -> Adenosine 5'-phosphosulfate + GDP + Phosphate + Diphosphate | cytosol | 2.7.7.4 | WP_075938481.1 | -
Adenylyl-sulfate kinase | Adenosine 5'-phosphosulfate + ATP -> ADP + H+ + 3'-Phosphoadenylyl sulfate | cytosol | 2.7.1.25 | - | -
Phosphoadenylyl-sulfate reductase (thioredoxin) | 3'-Phosphoadenylyl sulfate + Reduced thioredoxin -> 2 H+ + Adenosine 3',5'-bisphosphate + Sulfite + Oxidized thioredoxin | cytosol | 1.8.4.8 | WP_075938965.1 | -
3',5'-bisphosphate nucleotidase | H2O + Adenosine 3',5'-bisphosphate -> AMP + Phosphate | cytosol | 3.1.3.7 | WP_075939556.1 | -
Cysteine synthase  Thiosulfate | O-Acetyl-L-serine + Reduced thioredoxin + Thiosulfate <-> Acetate + L-Cysteine + H+ + Sulfite + Oxidized thioredoxin | cytosol | 2.5.1.47, 2.5.1.49, 4.2.99.8 | WP_075938917.1 | -
Cysteine Desulfhydrase | L-Cysteine + H2O -> Hydrogen sulfide + Ammonium + Pyruvate | cytosol | 4.4.1.8 | WP_075939612.1 | -
Cysteine synthase | O-Acetyl-L-serine + Hydrogen sulfide -> Acetate + L-Cysteine + H+ | cytosol | 2.5.1.65 | WP_075938917.1 | -
Cysteine synthase | O-Acetyl-L-serine + Hydrogen sulfide -> Acetate + L-Cysteine | cytosol | 2.5.1.47, 2.5.1.65 | WP_075938917.1 | -
Serine O-acetyltransferase | Acetyl-CoA + L-Serine <-> O-Acetyl-L-serine + CoA | cytosol | 2.3.1.30 | WP_083631530.1 | -
O-acetyl-L-serine sulfhydrylase | O-Acetyl-L-serine + Thiosulfate -> Acetate + S-Sulfo-L-cysteine | cytosol | 2.5.1.47 | WP_075938917.1 | -

Genes: WP_075938917.1, WP_075939556.1, WP_075939612.1, WP_075938965.1, WP_075938481.1, WP_083631530.1

Subsystem: Cysteine Metabolism